A KEGG organism pathway
Organism: Curtobacterium flaccumfaciens pv. flaccumfaciens P990 (Prokaryotes > Bacteria > Actinomycetota > Curtobacterium)
Derived from the reference map by orthology, which does not show that the pathway is active here.

Genes:
  GBG65_18095: DUF1211 domain-containing protein [K24915]
  GBG65_03845: family 20 glycosylhydrolase [K12373; EC 3.2.1.52]
  GBG65_09550: beta-N-acetylhexosaminidase [K12373; EC 3.2.1.52]
  GBG65_09455: glycoside hydrolase family 2 protein [K01192; EC 3.2.1.25]
  GBG65_20860: glycoside hydrolase family 2 protein [K01192; EC 3.2.1.25]

This pathway is Lysosome - Curtobacterium flaccumfaciens pv. flaccumfaciens P990.
KEGG pathway cqf04142
Class: Cellular Processes > Transport and catabolism
